A KEGG organism pathway
Organism: Pseudoliparis swirei (Mariana hadal snailfish) (Eukaryotes > Animals > Fishes > other Teleostei)
The steps and any description are KEGG's general ones. This genome's genes are matched to them by orthology.

## Interactions and regulation (reference wiring, genes placed by orthology)
* Key: -> activation, -| inhibition, => induced expression, =| repressed expression, --- binding, -+- dissociation, ..> indirect effect, -/- lost interaction, ... state change.
* ncbp1 --- ncbp2; 130193608 [UPF1]/130198550 [UPF1]
* nudt21 --- cpsf6/130192804 [CPSF6_7]
* clp1 --- pcf11
* the complex of fip1l1b + cpsf2 + cpsf1 + cpsf4 --- the complex of wdr33 + wdr82/130208143 [WDR82] + ppp1caa group (ppp1caa, ppp1cc, 130201761 [PPP1C], 130202775 [PPP1C], 130204081 [PPP1C], 130211486 [PPP1C]) + ssu72
* nxf1a --- nxt2
* sympk --- the complex of cstf1 + cstf2 + cstf3
* etf1a --- the complex of 130193608 [UPF1]/130198550 [UPF1] + upf2 + upf3a/upf3b
* the complex of 130193608 [UPF1]/130198550 [UPF1] + upf2 + upf3a/upf3b --- gspt1l/gspt1
* smg1 --- ppp2cab group (ppp2cab, ppp2r1bb, ppp2r2ca, ppp2r2aa, ppp2r2ab, ppp2r2d, ppp2r3a, ppp2r3c, ppp2r3b, ppp2r5ca, ppp2r5eb, ppp2r5a, ppp2r5cb, ppp2r5b, 130196398 [PPP2C], 130209935 [PPP2C], 130209842 [PPP2R2], 130210240 [PPP2R2]); smg7
* smg1 -> 130193608 [UPF1]/130198550 [UPF1] (phosphorylation, binding/association)
* smg7 --- smg5; 130193608 [UPF1]/130198550 [UPF1]
* smg5 --- 130193608 [UPF1]/130198550 [UPF1]
* ppp2cab group --- smg5; smg6
* smg6 --- 130193608 [UPF1]/130198550 [UPF1]
* hbs1l --- pelo

## Genes
* 130188503: mRNA cap guanine-N7 methyltransferase-like isoform X1 [K00565; EC 2.1.1.56]
* etf1a (130209562): peptide chain release factor subunit 1 [K03265]
* gspt1l (130188058): peptide chain release factor subunit 3 [K03267]
* gspt1 (130203507): peptide chain release factor subunit 3 [K03267]
* ppp2r1bb (130210873): serine/threonine-protein phosphatase 2A 65 kDa regulatory subunit A beta isoform [K03456]
* ppp2r2ca (130190328): protein phosphatase 2, regulatory subunit B, gamma a [K04354]
* ppp2r2aa (130197072): serine/threonine-protein phosphatase 2A 55 kDa regulatory subunit B alpha isoform [K04354]
* ppp2r2ab (130204933): serine/threonine-protein phosphatase 2A 55 kDa regulatory subunit B alpha isoform isoform X1 [K04354]
* ppp2r2d (130206788): serine/threonine-protein phosphatase 2A 55 kDa regulatory subunit B delta isoform [K04354]
* 130209842: serine/threonine-protein phosphatase 2A regulatory subunit B [K04354]
* 130210240: serine/threonine-protein phosphatase 2A regulatory subunit B [K04354]
* 130196398: serine/threonine-protein phosphatase 2A catalytic subunit beta isoform isoform X1 [K04382; EC 3.1.3.16]
* 130209935: serine/threonine-protein phosphatase 2A catalytic subunit alpha isoform-like [K04382; EC 3.1.3.16]
* ppp2cab (130211208): serine/threonine-protein phosphatase 2A catalytic subunit alpha isoform [K04382; EC 3.1.3.16]
* sympk (130206814): symplekin [K06100]
* ppp1caa (130188869): protein phosphatase 1, catalytic subunit, alpha isozyme a [K06269; EC 3.1.3.16]
* ppp1cc (130196122): serine/threonine-protein phosphatase PP1-gamma catalytic subunit A [K06269; EC 3.1.3.16]
* 130201761: serine/threonine-protein phosphatase PP1-beta catalytic subunit-like [K06269; EC 3.1.3.16]
* 130202775: serine/threonine-protein phosphatase PP1-beta catalytic subunit-like [K06269; EC 3.1.3.16]
* 130204081: serine/threonine-protein phosphatase alpha-2 isoform-like [K06269; EC 3.1.3.16]
* 130211486: serine/threonine-protein phosphatase PP1-beta catalytic subunit [K06269; EC 3.1.3.16]
* pelo (130203923): protein pelota [K06965]
* smg1 (130189074): serine/threonine-protein kinase SMG1 isoform X1 [K08873; EC 2.7.11.1]
* smg6 (130190301): protein SMG6 [K11124; EC 3.1.-.-]
* smg5 (130213029): protein SMG5 [K11125]
* ppp2r3a (130201031): serine/threonine-protein phosphatase 2A regulatory subunit B'' [K11583]
* ppp2r3c (130201898): serine/threonine-protein phosphatase 2A regulatory subunit B'' [K11583]
* ppp2r3b (130209435): serine/threonine-protein phosphatase 2A regulatory subunit B'' [K11583]
* ppp2r5ca (130191212): serine/threonine-protein phosphatase 2A 56 kDa regulatory subunit gamma isoform isoform X1 [K11584]
* ppp2r5eb (130201456): protein phosphatase 2, regulatory subunit B', epsilon isoform X1 [K11584]
* ppp2r5a (130202287): serine/threonine-protein phosphatase 2A 56 kDa regulatory subunit alpha isoform [K11584]
* ppp2r5cb (130202409): protein phosphatase 2, regulatory subunit B', gamma b isoform X1 [K11584]
* ppp2r5b (130211988): serine/threonine-protein phosphatase 2A 56 kDa regulatory subunit beta isoform [K11584]
* acin1a (130197895): apoptotic chromatin condensation inducer in the nucleus [K12875]
* acin1b (130211455): apoptotic chromatin condensation inducer in the nucleus [K12875]
* rbm8a (130212775): RNA-binding protein 8A [K12876]
* 130193589: protein mago nashi homolog [K12877]
* alyref (130188677): THO complex subunit 4 [K12881]
* 130190354: THO complex subunit 4 [K12881]
* ncbp1 (130209568): nuclear cap-binding protein subunit 1 [K12882]
* ncbp2 (130191563): nuclear cap-binding protein subunit 2 [K12883]
* taf15 (130211376): RNA-binding protein FUS [K13098]
* pnn (130201872): pinin [K13114]
* srrm1 (130201525): serine/arginine repetitive matrix protein 1 [K13171]
* rngtt (130202966): mRNA-capping enzyme isoform X1 [K13917; EC 2.7.7.50, 3.6.1.74]
* nxf1a (130209342): nuclear RNA export factor 1 [K14284]
* nxt2 (130209604): NTF2-related export protein 2 isoform X1 [K14285]
* pym1 (130199006): partner of Y14 and mago [K14294]
* casc3 (130188438): protein CASC3 [K14323]
* sap18 (130204296): histone deacetylase complex subunit SAP18 [K14324]
* 130193608: regulator of nonsense transcripts 1 isoform X1 [K14326; EC 5.6.2.5, 5.6.2.3]
* 130198550: regulator of nonsense transcripts 1-like isoform X1 [K14326; EC 5.6.2.5, 5.6.2.3]
* upf2 (130200576): regulator of nonsense transcripts 2 [K14327]
* upf3a (130209241): regulator of nonsense transcripts 3 [K14328]
* upf3b (130209583): regulator of nonsense transcripts 3 [K14328]
* papolg (130207488): poly(A) polymerase gamma [K14376; EC 2.7.7.19]
* pabpn1l (130192481): polyadenylate-binding protein 2 [K14396]
* pabpn1 (130206281): polyadenylate-binding protein 2 [K14396]
* nudt21 (130192510): cleavage and polyadenylation specificity factor subunit 5 [K14397]
* 130192804: cleavage and polyadenylation specificity factor subunit 6/7 [K14398]
* cpsf6 (130200443): cleavage and polyadenylation specificity factor subunit 6/7 [K14398]
* clp1 (130209577): polyribonucleotide 5'-hydroxyl-kinase Clp1 [K14399; EC 2.7.1.78]
* pcf11 (130210021): pre-mRNA cleavage complex 2 protein Pcf11 [K14400]
* cpsf1 (130196520): cleavage and polyadenylation specificity factor subunit 1 [K14401]
* cpsf2 (130202883): cleavage and polyadenylation specificity factor subunit 2 [K14402]
* cpsf4 (130189245): cleavage and polyadenylation specificity factor subunit 4 [K14404]
* fip1l1b (130190213): pre-mRNA 3'-end-processing factor FIP1 [K14405]
* cstf1 (130208776): cleavage stimulation factor subunit 1 [K14406]
* cstf2 (130209370): cleavage stimulation factor subunit 2 [K14407]
* cstf3 (130192808): cleavage stimulation factor subunit 3 [K14408]
* smg7 (130190947): protein SMG7 [K14409]
* 130191269: RNA-binding protein Musashi [K14411]
* dazap1 (130193607): RNA-binding protein Musashi [K14411]
* msi1b (130197426): RNA-binding protein Musashi [K14411]
* msi2b (130212606): RNA-binding protein Musashi [K14411]
* hbs1l (130202446): elongation factor 1 alpha-like protein [K14416]
* wdr82 (130207957): COMPASS component SWD2 [K14962]
* 130208143: COMPASS component SWD2 [K14962]
* wdr33 (130190946): polyadenylation factor subunit 2 [K15542]
* ssu72 (130208153): RNA polymerase II subunit A C-terminal domain phosphatase SSU72 isoform X1 [K15544; EC 3.1.3.16]
* ddx19a (130199542): ATP-dependent RNA helicase DDX19A [K18655; EC 5.6.2.7]
* gle1 (130196268): nucleoporin GLE1 [K18723]
* tardbpa (130199786): TAR DNA-binding protein 43 [K23600]
* tardbpb (130207862): TAR DNA-binding protein 43 [K23600]

The pathway described above: mRNA surveillance pathway - Pseudoliparis swirei (Mariana hadal snailfish)
KEGG pathway pswi03015
Class: Genetic Information Processing > Translation
